KDO(2)-lipid A biosynthesis in Rhizobium grahamii

Class: Glycolipid biosynthesis. Proteins placed by automatic annotation (unreviewed entries).

Other members. Genes: acpP (FZ934_03795, A0A370KTJ6), FZ934_08130 (A0A5Q0C7V8)
